Extension of Telomeres

Organism: Danio rerio
Source: Reactome R-DRE-180786

Inferred computationally, by protein orthology, from the curated human pathway; names of forms and residue numbers follow that pathway's proteins.

PMID: 15189140

Parent pathway: Telomere Maintenance
Contains the pathways:
- Telomere Extension By Telomerase (followed by: Telomere C-strand (Lagging Strand) Synthesis)
- Telomere C-strand (Lagging Strand) Synthesis

Genes (sub-pathways included) (30): A0A8M9PSF9, B8JIP2, acd, chtf18, chtf8, ctc1, dkc1, dscc1, gar1, nhp2, nop10, pcna, pola1, pola2, pold1, pold2, pold4, pot1, prim1, rpa1, rpa2, rpa3, rtel1, shq1, stn1, ten1, terf2ip, tert, tinf2, wrap53